A KEGG organism pathway
Organism: Flavobacterium gilvum (Prokaryotes > Bacteria > Bacteroidota > Flavobacterium)
Derived from the reference map by orthology, which does not show that the pathway is active here.

Reactions
- UDP-N-acetyl-alpha-D-glucosamine => UDP-N-acetyl-3-(1-carboxyvinyl)-D-glucosamine. Phosphoenolpyruvate + UDP-N-acetyl-alpha-D-glucosamine <=> UDP-N-acetyl-3-(1-carboxyvinyl)-D-glucosamine + Orthophosphate (R00660, EC 2.5.1.7). Catalysed by UDP-N-acetylglucosamine 1-carboxyvinyltransferase: EM308_17640.
- UDP-N-acetyl-3-(1-carboxyvinyl)-D-glucosamine => UDP-N-acetylmuramate. UDP-N-acetylmuramate + NAD+ <=> UDP-N-acetyl-3-(1-carboxyvinyl)-D-glucosamine + NADH + H+ (R03191, EC 1.3.1.98). Catalysed by UDP-N-acetylmuramate dehydrogenase: EM308_00125.
- UDP-N-acetylmuramate => UDP-N-acetylmuramoyl-L-alanine. ATP + UDP-N-acetylmuramate + L-Alanine <=> ADP + Orthophosphate + UDP-N-acetylmuramoyl-L-alanine (R03193, EC 6.3.2.8). Catalysed by UDP-N-acetylmuramate--alanine ligase: EM308_07070.
- UDP-N-acetylmuramoyl-L-alanine => UDP-N-acetylmuramoyl-L-alanyl-D-glutamate. ATP + UDP-N-acetylmuramoyl-L-alanine + D-Glutamate <=> ADP + Orthophosphate + UDP-N-acetylmuramoyl-L-alanyl-D-glutamate (R02783, EC 6.3.2.9). Catalysed by UDP-N-acetylmuramoylalanine--D-glutamate ligase: EM308_07055.
- UDP-N-acetylmuramoyl-L-alanyl-gamma-D-glutamyl-L-lysine + D-Alanyl-D-alanine => UDPMurNAc(oyl-L-Ala-D-gamma-Glu-L-Lys-D-Ala-D-Ala). ATP + UDP-N-acetylmuramoyl-L-alanyl-gamma-D-glutamyl-L-lysine + D-Alanyl-D-alanine <=> ADP + Orthophosphate + UDPMurNAc(oyl-L-Ala-D-gamma-Glu-L-Lys-D-Ala-D-Ala) (R04573, EC 6.3.2.10). Catalysed by Alr-MurF fusion protein: EM308_02800; UDP-N-acetylmuramoyl-tripeptide--D-alanyl-D-alanine ligase: EM308_01545.
- UDPMurNAc(oyl-L-Ala-D-gamma-Glu-L-Lys-D-Ala-D-Ala) + di-trans,poly-cis-Undecaprenyl phosphate => MurAc(oyl-L-Ala-D-gamma-Glu-L-Lys-D-Ala-D-Ala)-diphospho-undecaprenol. UDPMurNAc(oyl-L-Ala-D-gamma-Glu-L-Lys-D-Ala-D-Ala) + di-trans,poly-cis-Undecaprenyl phosphate <=> UMP + MurAc(oyl-L-Ala-D-gamma-Glu-L-Lys-D-Ala-D-Ala)-diphospho-undecaprenol (R05629, EC 2.7.8.13). Catalysed by phospho-N-acetylmuramoyl-pentapeptide-transferase: EM308_07050.
- MurAc(oyl-L-Ala-D-gamma-Glu-L-Lys-D-Ala-D-Ala)-diphospho-undecaprenol => Undecaprenyl-diphospho-N-acetylmuramoyl-(N-acetylglucosamine)-L-alanyl-gamma-D-glutamyl-L-lysyl-D-alanyl-D-alanine. MurAc(oyl-L-Ala-D-gamma-Glu-L-Lys-D-Ala-D-Ala)-diphospho-undecaprenol + UDP-N-acetyl-alpha-D-glucosamine <=> Undecaprenyl-diphospho-N-acetylmuramoyl-(N-acetylglucosamine)-L-alanyl-gamma-D-glutamyl-L-lysyl-D-alanyl-D-alanine + UDP (R05662, EC 2.4.1.227). Catalysed by UDP-N-acetylglucosamine--N-acetylmuramyl-(pentapeptide) pyrophosphoryl-undecaprenol N-acetylglucosamine transferase: EM308_07065.
- UDP-N-acetylmuramoyl-L-alanyl-D-glutamate => UDP-N-acetylmuramoyl-L-alanyl-gamma-D-glutamyl-meso-2,6-diaminopimelate. ATP + UDP-N-acetylmuramoyl-L-alanyl-D-glutamate + meso-2,6-Diaminoheptanedioate <=> ADP + Orthophosphate + UDP-N-acetylmuramoyl-L-alanyl-gamma-D-glutamyl-meso-2,6-diaminopimelate (R02788, EC 6.3.2.13). Catalysed by UDP-N-acetylmuramoyl-L-alanyl-D-glutamate--2,6-diaminopimelate ligase: EM308_07045.
- UDP-N-acetylmuramoyl-L-alanyl-gamma-D-glutamyl-meso-2,6-diaminopimelate + D-Alanyl-D-alanine => UDP-N-acetylmuramoyl-L-alanyl-D-glutamyl-6-carboxy-L-lysyl-D-alanyl-D-alanine. ATP + UDP-N-acetylmuramoyl-L-alanyl-gamma-D-glutamyl-meso-2,6-diaminopimelate + D-Alanyl-D-alanine <=> ADP + Orthophosphate + UDP-N-acetylmuramoyl-L-alanyl-D-glutamyl-6-carboxy-L-lysyl-D-alanyl-D-alanine (R04617, EC 6.3.2.10). Catalysed by Alr-MurF fusion protein: EM308_02800; UDP-N-acetylmuramoyl-tripeptide--D-alanyl-D-alanine ligase: EM308_01545.
- UDP-N-acetylmuramoyl-L-alanyl-D-glutamyl-6-carboxy-L-lysyl-D-alanyl-D-alanine + di-trans,poly-cis-Undecaprenyl phosphate => Undecaprenyl-diphospho-N-acetylmuramoyl-L-alanyl-D-glutamyl-meso-2,6-diaminopimeloyl-D-alanyl-D-alanine. UDP-N-acetylmuramoyl-L-alanyl-D-glutamyl-6-carboxy-L-lysyl-D-alanyl-D-alanine + di-trans,poly-cis-Undecaprenyl phosphate <=> UMP + Undecaprenyl-diphospho-N-acetylmuramoyl-L-alanyl-D-glutamyl-meso-2,6-diaminopimeloyl-D-alanyl-D-alanine (R05630, EC 2.7.8.13). Catalysed by phospho-N-acetylmuramoyl-pentapeptide-transferase: EM308_07050.
- Undecaprenyl-diphospho-N-acetylmuramoyl-L-alanyl-D-glutamyl-meso-2,6-diaminopimeloyl-D-alanyl-D-alanine => Undecaprenyl-diphospho-N-acetylmuramoyl-(N-acetylglucosamine)-L-alanyl-D-glutamyl-meso-2,6-diaminopimeloyl-D-alanyl-D-alanine. Undecaprenyl-diphospho-N-acetylmuramoyl-L-alanyl-D-glutamyl-meso-2,6-diaminopimeloyl-D-alanyl-D-alanine + UDP-N-acetyl-alpha-D-glucosamine <=> Undecaprenyl-diphospho-N-acetylmuramoyl-(N-acetylglucosamine)-L-alanyl-D-glutamyl-meso-2,6-diaminopimeloyl-D-alanyl-D-alanine + UDP (R05032, EC 2.4.1.227). Catalysed by UDP-N-acetylglucosamine--N-acetylmuramyl-(pentapeptide) pyrophosphoryl-undecaprenol N-acetylglucosamine transferase: EM308_07065.
- UDP-N-acetyl-3-(1-carboxyvinyl)-D-glucosamine => UDP-N-acetylmuramate. UDP-N-acetylmuramate + NADP+ <=> UDP-N-acetyl-3-(1-carboxyvinyl)-D-glucosamine + NADPH + H+ (R03192, EC 1.3.1.98). Catalysed by UDP-N-acetylmuramate dehydrogenase: EM308_00125.
- D-Alanine <=> D-Alanyl-D-alanine. ATP + 2 D-Alanine <=> ADP + Orthophosphate + D-Alanyl-D-alanine (R01150, EC 6.3.2.4). Catalysed by D-alanine-D-alanine ligase: EM308_16075.
- trans,trans-Farnesyl diphosphate => di-trans,poly-cis-Undecaprenyl diphosphate. trans,trans-Farnesyl diphosphate + 8 Isopentenyl diphosphate <=> di-trans,poly-cis-Undecaprenyl diphosphate + 8 Diphosphate (R06447, EC 2.5.1.31). Catalysed by undecaprenyl diphosphate synthase: EM308_06565.
- di-trans,poly-cis-Undecaprenyl diphosphate => di-trans,poly-cis-Undecaprenyl phosphate. di-trans,poly-cis-Undecaprenyl diphosphate + H2O <=> di-trans,poly-cis-Undecaprenyl phosphate + Orthophosphate (R05627, EC 3.6.1.27). Catalysed by undecaprenyl-diphosphatase: EM308_05675; undecaprenyl-diphosphatase: EM308_06905.

Other genes on the map
- EM308_02775: monofunctional biosynthetic peptidoglycan transglycosylase [K03814; EC 2.4.99.28]
- EM308_04485: penicillin-binding protein [K05366; EC 2.4.99.28, 3.4.16.4]
- EM308_07060: cell division protein FtsW [K03588; EC 2.4.99.28]
- EM308_01870: rod shape-determining protein RodA [K05837; EC 2.4.99.28]
- EM308_01875: penicillin-binding protein 2 [K05515; EC 3.4.16.4]
- EM308_07040: penicillin-binding protein [K03587; EC 3.4.16.4]

Name of this pathway: Peptidoglycan biosynthesis - Flavobacterium gilvum
KEGG pathway fgl00550
Class: Metabolism > Glycan biosynthesis and metabolism

Peptidoglycan is a macromolecule made of long aminosugar strands cross-linked by short peptides. It forms the cell wall in bacteria surrounding the cytoplasmic membrane. The glycan strands are typically comprised of repeating N-acetylglucosamine (GlcNAc) and N-acetylmuramic acid (MurNAc) disaccharides. Each MurNAc is linked to a peptide of three to five amino acid residues. Disaccharide subunits are first assembled on the cytoplasmic side of the bacterial membrane on a polyisoprenoid anchor (lipid I and II). Polymerization of disaccharide subunits by transglycosylases and cross-linking of glycan strands by transpeptidases occur on the other side of the membrane. Bacterial cell wall biosynthesis inhibitors form a major class of antibiotics.
